Organism: Burkholderia plantarii. Proteins placed by automatic annotation (unreviewed entries).

Sub-pathway: UDP-alpha-D-glucuronate from UDP-alpha-D-glucose
Step 1 of 1: UDP-glucose 6-dehydrogenase (EC 1.1.1.22). Genes: udg (BGL_1c09190, A0A0B6RQ21), udg (BGL_2c21990, A0A0B6SAG5)
  UDP-alpha-D-glucose + 2 NAD(+) + H2O = UDP-alpha-D-glucuronate + 2 NADH + 3 H(+) [RHEA:23596]

Pathway: UDP-alpha-D-glucuronate biosynthesis (nucleotide-sugar biosynthesis) in Burkholderia plantarii.
